Organism: Paenibacillus flagellatus. Proteins placed by automatic annotation (unreviewed entries).

Sub-pathway: D-ribose 5-phosphate from beta-D-ribopyranose
Step 2 of 2: ribokinase (EC 2.7.1.15). Genes: rbsK (DLM86_12075, A0A2V5K707), rbsK (DLM86_08360, A0A2V5KZS9)
  D-ribose + ATP = D-ribose 5-phosphate + ADP + H(+) [RHEA:13697]

Pathway: D-ribose degradation (carbohydrate metabolism) in Paenibacillus flagellatus.
